Phospholipid metabolism in Streptomyces indicus

Class: Lipid metabolism. Proteins placed by automatic annotation (unreviewed entries).

Member: CDP-diacylglycerol--glycerol-3-phosphate 1-phosphatidyltransferase (EC 2.7.8.5). Genes: SAMN05421806_106310 (A0A1G9B3A8)
  a CDP-1,2-diacyl-sn-glycerol + sn-glycerol 3-phosphate = a 1,2-diacyl-sn-glycero-3-phospho-(1'-sn-glycero-3'-phosphate) + CMP + H(+) [RHEA:12593]
Other members. Genes: SAMN05421806_13524 (A0A1G9JS66)
